Organism: Celeribacter ethanolicus. Proteins placed by automatic annotation (unreviewed entries).

Other members. Genes: CEW89_10460 (A0A291GI93)

Pathway: osmoregulated periplasmic glucan (OPG) biosynthesis (glycan metabolism) in Celeribacter ethanolicus.
